MMP9
Organism: Callithrix jacchus

Receptors in cell-cell communication lists:
CD44: listed by ConnectomeDB2025; inferred from the human pair; PMID 10652271
IFNAR1: listed by ConnectomeDB2025; inferred from the human pair; PMID 28122987
LRP1: listed by ConnectomeDB2025; inferred from the human pair; PMID 11279011
RECK: listed by ConnectomeDB2025; inferred from the human pair; PMID 29874120
TLR4: listed by ConnectomeDB2025; inferred from the human pair; PMID 21873432